Protein biosynthesis > organelle machinery > mitochondrial ribosome > small ribosomal subunit proteome > component mtRPS15
Secale cereale, MapMan bin assignment (PLAZA 5.0)

Identifier: 17.7.1.2.13
Parent bin: Protein biosynthesis > organelle machinery > mitochondrial ribosome > small ribosomal subunit proteome

Genes assigned to this bin (1):
- GWHGASIY033956
